glutathione biosynthesis

Organism: Zea mays CML333
Source: MaizeGDB_E2P2_CML333 E2P2 pathway table (computationally predicted pathway/genome database)

Identifier: GLUTATHIONESYN-PWY
Pathway class: Reductant Biosynthesis
Part of: γ-glutamyl cycle
Evidence in the reference record: experimental

Summary (from the reference record of this pathway):
General background: The tripeptide thiol glutathione (GSH; L-γ-glutamyl-L-cysteinylglycine) is ubiquitous in the vast majority of organisms. It is considered the most abundant low-molecular weight plant thiol reaching concentrations up to 2-3 mM in the cytoplasm [PMID 11489184]. In plants glutathione is linked to many processes, particularly to such involved in protection against a variety of environmental stresses [PMID 1530873]. Glutathione is an antioxidant that counteracts reactive oxygen species thus reducing oxidative stress. It is recognized as a major player in detoxifying xenobiotics [PMID 16665956] by forming less reactive or storage conjugates catalyzed by GHS S-transferases [PMID 15012285]. Glutathione has also been reported to detoxify air pollutants such as ozone and sulfur dioxide [PMID 16668420]. GHS is discussed as important storage form of reduced sulfur regulating inter-organ sulfur allocation and its biosynthesis seems to be coupled with the sulfate assimilation pathway (see sulfate reduction II (assimilatory)) [PMID 12481075]. Moreover, glutathione appears to act as signaling compound and its homeostasis is crucial for various pathways involved in cellular defense and sulfur metabolism [PMID 11997376]. Another main function of glutathione is to dispose supra-optimal concentrations of heavy metals such as cadmium that might affect enzyme functions and metabolic networks in plants. As a precursor for phytochelatin, the principal metal-binding agent in plants, glutathione is considered a vital component for the detoxification of heavy metals [PMID 16594069] [PMID 11402187]. About the pathway: The biosynthesis of glutathione is universally catalyzed in all organisms by two enzymes, glutamate-cysteine ligase [PMID 7937837] [PMID 15180996] regarded as the rate-limiting step of the pathway [PMID 1112810] and glutathione synthetase [PMID 8612643] [PMID 8914526] [PMID 15302873]. Those two steps comprise the conversion of L- glutamate, L-cysteine, glycine and 2 ATP to glutathione. The regulation of the plant enzymes is unlike those reported from other eucaryotes. For the glutamate-cysteine ligase a conformational change has been observed as means to modify enzyme activities in response to redox conditions. That differs from mammalian enzymes that regulate activity through a regulatory subunit of the enzyme [PMID 15180996].

Steps:
1. L-glutamate + L-cysteine + ATP => γ-L-glutamyl-L-cysteine + ADP + phosphate + H+ (EC 6.3.2.2; GLUTCYSLIG-RXN)
   enzyme: glutamate--cysteine ligase, encoded by Zm00026ab238220, Zm00026ab268200, Zm00026ab358320
2. glycine + γ-L-glutamyl-L-cysteine + ATP => glutathione + ADP + phosphate + H+ (EC 6.3.2.3; GLUTATHIONE-SYN-RXN)
   enzyme: glutathione synthase, encoded by Zm00026ab115080, Zm00026ab115130, Zm00026ab115150, Zm00026ab115160, Zm00026ab115210, Zm00026ab115260, Zm00026ab115300, Zm00026ab115320, Zm00026ab115360, Zm00026ab115370, Zm00026ab115410, Zm00026ab115430, Zm00026ab126830, Zm00026ab138250, Zm00026ab442320

Genes (18): Zm00026ab238220, Zm00026ab268200, Zm00026ab358320, Zm00026ab115080, Zm00026ab115130, Zm00026ab115150, Zm00026ab115160, Zm00026ab115210, Zm00026ab115260, Zm00026ab115300, Zm00026ab115320, Zm00026ab115360, Zm00026ab115370, Zm00026ab115410, Zm00026ab115430, Zm00026ab126830, Zm00026ab138250, Zm00026ab442320
